Pathway: Homologous recombination - Xenopus tropicalis (tropical clawed frog)
KEGG pathway xtr03440
Organism: Xenopus tropicalis (tropical clawed frog) (Eukaryotes > Animals > Amphibians > Anura)
The steps and any description are KEGG's general ones. This genome's genes are matched to them by orthology.
Class: Genetic Information Processing > Replication and repair

Homologous recombination (HR) is essential for the accurate repair of DNA double-strand breaks (DSBs), potentially lethal lesions. HR takes place in the late S-G2 phase of the cell cycle and involves the generation of a single-stranded region of DNA, followed by strand invasion, formation of a Holliday junction, DNA synthesis using the intact strand as a template, branch migration and resolution. It is investigated that RecA/Rad51 family proteins play a central role. The breast cancer susceptibility protein Brca2 and the RecQ helicase BLM (Bloom syndrome mutated) are tumor suppressors that maintain genome integrity, at least in part, through HR.

## Interactions and regulation (reference wiring, genes placed by orthology)
  Key: -> activation, -| inhibition, => induced expression, =| repressed expression, --- binding, -+- dissociation, ..> indirect effect, -/- lost interaction, ... state change.
  atm phosphorylates brca1
  brca1 --- brip1; bard1; rbbp8; palb2; abraxas1
  brca1 is linked to brca2 and sem1 (relation type not given)
  rbbp8 --- mre11
  brip1 --- topbp1
  brca2 --- sem1
  palb2 --- brca2
  rad50 --- mre11; rbbp8
  rad50 is linked to nbn (relation type not given)
  babam1 --- babam2; brcc3; abraxas1
  babam1 is linked to uimc1 (relation type not given)
  sycp3 -| brca2

## Genes
  pnpt1 (549787): polyribonucleotide nucleotidyltransferase 1, mitochondrial [K00962; EC 2.7.7.8]
  cdk1 (394503): cyclin-dependent kinase 1 [K02087; EC 2.7.11.22, 2.7.11.23]
  cdk2 (493498): cyclin-dependent kinase 2 [K02206; EC 2.7.11.22]
  mcm5 (550081): DNA replication licensing factor mcm5 [K02209; EC 5.6.2.3]
  mcm7 (407945): DNA replication licensing factor mcm7 [K02210; EC 5.6.2.3]
  mcm4 (448137): DNA replication licensing factor mcm4 [K02212; EC 5.6.2.3]
  chek1 (100038224): serine/threonine-protein kinase Chk1 [K02216; EC 2.7.11.1]
  pold1 (734063): DNA polymerase delta catalytic subunit [K02327; EC 2.7.7.7]
  pold2 (448271): DNA polymerase delta subunit 2 [K02328]
  mcm2 (448458): DNA replication licensing factor mcm2 [K02540; EC 5.6.2.3]
  zmcm3 (100158601): maternal DNA replication licensing factor mcm3 isoform X2 [K02541; EC 5.6.2.3]
  mcm3 (734092): zygotic DNA replication licensing factor mcm3 [K02541; EC 5.6.2.3]
  mcm6 (395030): zygotic DNA replication licensing factor mcm6 [K02542; EC 5.6.2.3]
  mcm6.2 (548975): maternal DNA replication licensing factor mcm6 [K02542; EC 5.6.2.3]
  rad1 (548799): cell cycle checkpoint protein RAD1 [K02830; EC 3.1.11.2]
  ssbp1 (780115): single-stranded DNA-binding protein, mitochondrial [K03111]
  top3a (100135734): topoisomerase (DNA) III alpha [K03165; EC 5.6.2.1]
  top3b (100145467): topoisomerase (DNA) III beta [K03165; EC 5.6.2.1]
  pold3 (549310): DNA polymerase delta subunit 3 [K03504]
  tp53 (431679): cellular tumor antigen p53 [K04451]
  rad51 (549147): RAD51 homolog (S. cerevisiae) [K04482]
  atm (100490767): serine-protein kinase ATM isoform X1 [K04728; EC 2.7.11.1]
  atr (100495593): serine/threonine-protein kinase ATR isoform X1 [K06640; EC 2.7.11.1]
  chek2 (100144952): serine/threonine-protein kinase Chk2 [K06641; EC 2.7.11.1]
  rad17 (100379791): cell cycle checkpoint protein RAD17 [K06662]
  rpa1 (548449): replication protein A1, 70kDa [K07466]
  mlh1 (100170640): mutL homolog 1, colon cancer, nonpolyposis type 2 [K08734]
  msh6 (100145639): DNA mismatch repair protein Msh6 [K08737]
  brca2 (100038818): breast cancer 2, early onset [K08775]
  mus81 (496413): MUS81 endonuclease homolog [K08991; EC 3.1.22.-]
  slx4 (100379741): SLX4 structure-specific endonuclease subunit homolog (S. cerevisiae) [K10484]
  ube2n (395006): ubiquitin-conjugating enzyme E2 N [K10580; EC 2.3.2.23]
  herc2 (100487407): E3 ubiquitin-protein ligase HERC2 isoform X1 [K10595; EC 2.3.2.26]
  brca1 (733513): breast cancer 1, early onset [K10605; EC 2.3.2.27]
  rad18 (100494054): E3 ubiquitin-protein ligase RAD18 isoform X4 [K10627; EC 2.3.2.27]
  rnf8 (100216121): E3 ubiquitin-protein ligase RNF8 [K10667; EC 2.3.2.27]
  bard1 (100498289): BRCA1-associated RING domain protein 1 isoform X2 [K10683]
  ube2v1 (100551497): ubiquitin-conjugating enzyme E2 variant 1 [K10704]
  ube2v2 (549030): ubiquitin-conjugating enzyme E2 variant 2 [K10704]
  topbp1 (100380063): DNA topoisomerase 2-binding protein 1 isoform X1 [K10728]
  recql4 (780344): ATP-dependent DNA helicase Q4 [K10730; EC 5.6.2.4]
  rpa2 (448500): replication protein A2, 32kDa [K10739]
  rpa3 (549380): replication protein A3, 14kDa [K10740]
  dna2 (100170166): DNA replication ATP-dependent helicase/nuclease DNA2 [K10742; EC 5.6.2.3, 3.1.-.-]
  exo1 (100487930): exonuclease 1 [K10746; EC 3.1.-.-]
  lig1 (100271763): DNA ligase 1 [K10747; EC 6.5.1.1, 6.5.1.6, 6.5.1.7]
  mre11 (100135381): double-strand break repair protein MRE11A [K10865]
  rad50 (779556): DNA repair protein RAD50 [K10866; EC 3.6.-.-]
  nbn (733826): nibrin isoform X2 [K10867]
  rad51c (548416): RAD51 homolog C [K10870]
  rad51d (448189): DNA repair protein RAD51 homolog 4 [K10871]
  rad52 (100036666): DNA repair protein RAD52 homolog [K10873]
  rad54l (407922): DNA repair and recombination protein RAD54-like [K10875; EC 5.6.2.-]
  rad54b (100158622): DNA repair and recombination protein RAD54B [K10877; EC 5.6.2.-]
  xrcc2 (100486989): DNA repair protein XRCC2 [K10879]
  xrcc3 (548895): DNA repair protein XRCC3 [K10880]
  sem1 (733792): 26S proteasome complex subunit SEM1 [K10881]
  eme1 (779752): essential meiotic endonuclease 1 homolog 1 [K10882; EC 3.1.22.-]
  fancm (100494932): Fanconi anemia group M protein isoform X2 [K10896]
  palb2 (100491433): partner and localizer of BRCA2 [K10897]
  wrn (734043): Werner syndrome ATP-dependent helicase isoform X1 [K10900; EC 5.6.2.4]
  blm (100124311): Bloom syndrome, RecQ helicase-like [K10901; EC 5.6.2.4]
  recql5 (100216093): ATP-dependent DNA helicase Q5 [K10902; EC 5.6.2.4]
  hus1 (448560): checkpoint protein HUS1 [K10903]
  atrip (100101245): ATR interacting protein [K10905]
  rmi1 (549050): RMI1, RecQ mediated genome instability 1, homolog [K10990]
  rad9a (448287): cell cycle checkpoint control protein RAD9A [K10994; EC 3.1.11.2]
  rtel1 (100487920): regulator of telomere elongation helicase 1 isoform X1 [K11136; EC 5.6.2.3]
  macroh2a1 (100038149): macroH2A.1 histone [K11251]
  h2ac17 (100127770): H2A clustered histone 17 [K11251]
  h2ac12 (100145139): H2A clustered histone 12 [K11251]
  h2ac16 (100380111): histone H2A type 1 [K11251]
  100485081: histone H2A type 1 [K11251]
  100485548: histone H2A type 1 [K11251]
  100485854: histone H2A type 1-like [K11251]
  100486008: histone H2A type 1 [K11251]
  100486672: histone H2A type 2-B [K11251]
  100487067: histone H2A type 1 [K11251]
  h2ax (100487455): histone H2AX [K11251]
  100487588: histone H2A type 1 [K11251]
  100487632: histone H2A type 1 [K11251]
  100488021: histone H2A type 1-like [K11251]
  100488074: histone H2A type 1 [K11251]
  100488903: histone H2A type 1 [K11251]
  100491383: histone H2A type 1 [K11251]
  100492813: histone H2A type 1 [K11251]
  100492873: histone H2A type 1 [K11251]
  100492975: histone H2A type 1 [K11251]
  100493706: histone H2A type 1 [K11251]
  100494316: histone H2A type 1 [K11251]
  100495988: histone H2A type 1 [K11251]
  100496089: histone H2A type 1-like [K11251]
  100496244: histone H2A type 1-like [K11251]
  100496440: histone H2A type 1 [K11251]
  100496752: histone H2A type 1 [K11251]
  100496919: histone H2A type 1 [K11251]
  100497241: histone H2A type 1 [K11251]
  h2aj (100497456): histone H2A type 1 [K11251]
  100497614: histone H2A type 1 [K11251]
  101730371: histone H2A type 1 [K11251]
  101730761: histone H2A type 1 [K11251]
  101730817: histone H2A type 1 [K11251]
  101731006: histone H2A type 1 [K11251]
  101731897: histone H2A type 1 [K11251]
  101731908: histone H2A type 1 [K11251]
  h2ac13 (101732059): histone H2A type 1 [K11251]
  101732823: histone H2A type 1 [K11251]
  101732908: histone H2A type 1 [K11251]
  101733262: LOW QUALITY PROTEIN: histone H2A type 1 [K11251]
  101733656: histone H2A type 1 [K11251]
  101733880: histone H2A type 1 [K11251]
  101734900: histone H2A type 1 [K11251]
  101735111: histone H2A type 1 [K11251]
  101735276: histone H2A type 1 [K11251]
  108644455: histone H2A type 1 [K11251]
  116407581: histone H2A type 1-like [K11251]
  116407737: histone H2A type 1-like [K11251]
  116409813: histone H2A type 1-like [K11251]
  116411533: histone H2A type 1-like [K11251]
  116411632: histone H2A type 1-like [K11251]
  116411633: histone H2A type 1-like [K11251]
  h2ac14 (448075): H2A clustered histone 14 [K11251]
  h2az1 (448675): histone H2A.Z-like [K11251]
  macroh2a2 (448772): H2A histone family, member Y [K11251]
  h2ax.2 (548722): H2A histone family member X, gene 2 [K11251]
  h2az2 (548932): histone H2A.V [K11251]
  h2ac21 (594911): H2A clustered histone 21 [K11251]
  h2ac1 (594915): H2A clustered histone 1 [K11251]
  h2ac7 (594922): H2A clustered histone 7 [K11251]
  pds5b (100135353): sister chromatid cohesion protein PDS5 homolog B [K11267]
  pds5a (100490474): sister chromatid cohesion protein PDS5 homolog A isoform X1 [K11267]
  XB5900552 (100145531): histone H1B [K11275]
  100485239: histone H1B [K11275]
  h1-6 (100488538): histone H1B [K11275]
  100488698: histone H1B-like [K11275]
  100493093: histone H1B [K11275]
  100495494: histone H1A [K11275]
  100495663: histone H1B [K11275]
  100495870: histone H1B [K11275]
  100496496: histone H1B [K11275]
  100496657: histone H1B [K11275]
  100496974: histone H1B [K11275]
  100497289: histone H1B [K11275]
  100497764: histone H1B [K11275]
  100498235: histone H1B-like [K11275]
  100498492: histone H1B [K11275]
  101730473: histone H1B [K11275]
  101730703: histone H1B [K11275]
  101730806: histone H1C [K11275]
  101730903: histone H1B-like [K11275]
  101730918: histone H1B [K11275]
  101731527: histone H1B [K11275]
  h1-5 (101731738): histone H1B-like [K11275]
  101731839: histone H1B-like [K11275]
  101732157: histone H1B [K11275]
  101732699: histone H1B [K11275]
  101732876: histone H1B-like [K11275]
  101733009: histone H1B [K11275]
  101733091: histone H1B [K11275]
  101733134: histone H1B [K11275]
  101734056: histone H1B-like [K11275]
  101734349: histone H1B [K11275]
  101734628: histone H1B [K11275]
  101734776: histone H1B [K11275]
  101734931: histone H1B [K11275]
  101735136: histone H1B isoform X2 [K11275]
  108645423: histone H1B [K11275]
  108646285: histone H1B [K11275]
  116407570: histone H1B-like isoform X1 [K11275]
  116407572: histone H1B-like [K11275]
  116407573: histone H1B-like [K11275]
  116407574: histone H1B-like [K11275]
  116407575: histone H1B-like [K11275]
  116409809: histone H1B-like isoform X1 [K11275]
  116411628: histone H1B-like isoform X1 [K11275]
  h1-10.2 (407914): uncharacterized protein LOC407914 [K11275]
  h1-0 (407939): histone H1.0 [K11275]
  h1-10 (549453): H1.10 linker histone [K11275]
  h1-3 (549700): H1.3 linker histone, cluster member [K11275]
  brcc3 (549211): lys-63-specific deubiquitinase BRCC36 [K11864; EC 3.4.19.-]
  babam2 (448242): BRISC and BRCA1-A complex member 2 [K12173]
  slx1a (100127194): SLX1 structure-specific endonuclease subunit homolog A (S. cerevisiae) [K15078; EC 3.6.1.-]
  pif1 (549357): PIF1 5'-to-3' DNA helicase [K15255; EC 5.6.2.3]
  gen1 (100145302): flap endonuclease GEN homolog 1 [K15338; EC 3.1.-.-]
  brip1 (100489959): BRCA1 interacting protein C-terminal helicase 1 [K15362; EC 5.6.2.3]
  rmi2 (101731578): recQ-mediated genome instability protein 2 isoform X1 [K15365]
  pias4 (496945): E3 SUMO-protein ligase PIAS4 [K16065; EC 2.3.2.27]
  sycp3 (779673): synaptonemal complex protein 3 [K19528]
  rbbp8 (100380142): DNA endonuclease RBBP8 isoform X2 [K20773; EC 3.1.-.-]
  abraxas1 (733722): BRCA1-A complex subunit Abraxas 1 [K20774]
  uimc1 (780212): BRCA1-A complex subunit RAP80 [K20775]
  babam1 (496740): BRISC and BRCA1-A complex member 1 [K20776]
  rnf168 (100144920): E3 ubiquitin-protein ligase rnf168 [K20779; EC 2.3.2.31]
  mdc1 (100489926): mediator of DNA damage checkpoint protein 1 isoform X2 [K20780]
  tp53bp1 (100490124): tumor suppressor p53-binding protein 1 [K20915]
  nsmce2 (100497178): E3 SUMO-protein ligase NSE2 [K22756; EC 2.3.2.-]
  fignl1 (100124890): fidgetin-like protein 1 [K22766; EC 5.6.2.-]
  smc5 (100485531): structural maintenance of chromosomes protein 5 isoform X2 [K22803]
  smc6 (100495634): structural maintenance of chromosomes protein 6 [K22804]
  smc6 (100495796): structural maintenance of chromosomes protein 6 [K22804]
  smc6.2 (100496941): structural maintenance of chromosomes protein 6 [K22804]
  spidr (100145029): DNA repair-scaffolding protein [K22806]
  nsmce1 (394610): non-structural maintenance of chromosomes element 1 homolog [K22817; EC 2.3.2.27]
  nsmce3 (549684): NSE3 homolog, SMC5-SMC6 complex component [K22823]
  nsmce4a (100495761): non-structural maintenance of chromosomes element 4 homolog A [K22825]
  zswim7 (101735140): zinc finger SWIM domain-containing protein 7 [K25770]
  swsap1 (100170436): ATPase SWSAP1 [K25771]
  slf1 (100495961): SMC5-SMC6 complex localization factor protein 1 isoform X2 [K26126]
  slf2 (100038045): SMC5-SMC6 complex localization factor protein 2 isoform X1 [K26127]
